GDP-L-fucose biosynthesis via de novo pathway in Coprinopsis cinerea okayama7#130

Class: Nucleotide-sugar biosynthesis. Proteins placed by automatic annotation (unreviewed entries).

Other members. Genes: CC1G_10316 (A8P0I0)
